# Glycoside Hydrolase family GH178

CAZy family.
Mechanism: Inverting (inferred) a
Clan: GH-L
3D Structure Status: ( α / α ) 6 barrel
Note: Created after Maranha et al. (2023) [PMID: 36707645] who demonstrated the endo-a-mannosidase activity of MmpH from Mycolicibacterium hassiacum on 3-O-methylmannose polysaccharide (MMP).

Activities (name, then the residues and bonds around the reacting bond, then the reactant):
EC 3.2.1.-: mannan endo-a-1,4-mannosidase aDManp_3OMe 1,4 aDManp_3OMe 1,4 aDManp_3OMe 1,4 aDManp_3OMe H2O
Characterized enzymes:
3-O-methylmannan endo-α-1,4-mannosidase (MmpH; MHAS_04404), EC 3.2.1.- - Mycolicibacterium hassiacum DSM 44199; GenBank VCT92674.1; UniProt A0A3P4A4D3, K5BIS0; PDB 7QSJ